A KEGG organism pathway
Organism: Cupriavidus basilensis (Prokaryotes > Bacteria > Betaproteobacteria > Cupriavidus)
Genes are placed on KEGG's reference pathway by orthology. The organism may not use every step.

[Reactions]
- UDP-N-acetyl-alpha-D-glucosamine => UDP-N-acetyl-3-(1-carboxyvinyl)-D-glucosamine. Phosphoenolpyruvate + UDP-N-acetyl-alpha-D-glucosamine <=> UDP-N-acetyl-3-(1-carboxyvinyl)-D-glucosamine + Orthophosphate (R00660, EC 2.5.1.7). Catalysed by UDP-N-acetylglucosamine 1-carboxyvinyltransferase: RR42_m3843, RR42_s0296.
- UDP-N-acetyl-3-(1-carboxyvinyl)-D-glucosamine => UDP-N-acetylmuramate. UDP-N-acetylmuramate + NAD+ <=> UDP-N-acetyl-3-(1-carboxyvinyl)-D-glucosamine + NADH + H+ (R03191, EC 1.3.1.98). Catalysed by UDP-N-acetylmuramate dehydrogenase: RR42_m3492.
- UDP-N-acetylmuramate => UDP-N-acetylmuramoyl-L-alanine. ATP + UDP-N-acetylmuramate + L-Alanine <=> ADP + Orthophosphate + UDP-N-acetylmuramoyl-L-alanine (R03193, EC 6.3.2.8). Catalysed by UDP-N-acetylmuramate--alanine ligase: RR42_m3679.
- UDP-N-acetylmuramoyl-L-alanine => UDP-N-acetylmuramoyl-L-alanyl-D-glutamate. ATP + UDP-N-acetylmuramoyl-L-alanine + D-Glutamate <=> ADP + Orthophosphate + UDP-N-acetylmuramoyl-L-alanyl-D-glutamate (R02783, EC 6.3.2.9). Catalysed by UDP-N-acetylmuramoylalanine--D-glutamate ligase: RR42_m3682.
- UDP-N-acetylmuramoyl-L-alanyl-gamma-D-glutamyl-L-lysine + D-Alanyl-D-alanine => UDPMurNAc(oyl-L-Ala-D-gamma-Glu-L-Lys-D-Ala-D-Ala). ATP + UDP-N-acetylmuramoyl-L-alanyl-gamma-D-glutamyl-L-lysine + D-Alanyl-D-alanine <=> ADP + Orthophosphate + UDPMurNAc(oyl-L-Ala-D-gamma-Glu-L-Lys-D-Ala-D-Ala) (R04573, EC 6.3.2.10). Catalysed by UDP-N-acetylmuramoyl-tripeptide--D-alanyl-D-alanine ligase: RR42_m3684.
- UDPMurNAc(oyl-L-Ala-D-gamma-Glu-L-Lys-D-Ala-D-Ala) + di-trans,poly-cis-Undecaprenyl phosphate => MurAc(oyl-L-Ala-D-gamma-Glu-L-Lys-D-Ala-D-Ala)-diphospho-undecaprenol. UDPMurNAc(oyl-L-Ala-D-gamma-Glu-L-Lys-D-Ala-D-Ala) + di-trans,poly-cis-Undecaprenyl phosphate <=> UMP + MurAc(oyl-L-Ala-D-gamma-Glu-L-Lys-D-Ala-D-Ala)-diphospho-undecaprenol (R05629, EC 2.7.8.13). Catalysed by phospho-N-acetylmuramoyl-pentapeptide-transferase: RR42_m3683.
- MurAc(oyl-L-Ala-D-gamma-Glu-L-Lys-D-Ala-D-Ala)-diphospho-undecaprenol => Undecaprenyl-diphospho-N-acetylmuramoyl-(N-acetylglucosamine)-L-alanyl-gamma-D-glutamyl-L-lysyl-D-alanyl-D-alanine. MurAc(oyl-L-Ala-D-gamma-Glu-L-Lys-D-Ala-D-Ala)-diphospho-undecaprenol + UDP-N-acetyl-alpha-D-glucosamine <=> Undecaprenyl-diphospho-N-acetylmuramoyl-(N-acetylglucosamine)-L-alanyl-gamma-D-glutamyl-L-lysyl-D-alanyl-D-alanine + UDP (R05662, EC 2.4.1.227). Catalysed by UDP-N-acetylglucosamine--N-acetylmuramyl-(pentapeptide) pyrophosphoryl-undecaprenol N-acetylglucosamine transferase: RR42_m3680.
- UDP-N-acetylmuramoyl-L-alanyl-D-glutamate => UDP-N-acetylmuramoyl-L-alanyl-gamma-D-glutamyl-meso-2,6-diaminopimelate. ATP + UDP-N-acetylmuramoyl-L-alanyl-D-glutamate + meso-2,6-Diaminoheptanedioate <=> ADP + Orthophosphate + UDP-N-acetylmuramoyl-L-alanyl-gamma-D-glutamyl-meso-2,6-diaminopimelate (R02788, EC 6.3.2.13). Catalysed by UDP-N-acetylmuramoyl-L-alanyl-D-glutamate--2,6-diaminopimelate ligase: RR42_m3685.
- UDP-N-acetylmuramoyl-L-alanyl-gamma-D-glutamyl-meso-2,6-diaminopimelate + D-Alanyl-D-alanine => UDP-N-acetylmuramoyl-L-alanyl-D-glutamyl-6-carboxy-L-lysyl-D-alanyl-D-alanine. ATP + UDP-N-acetylmuramoyl-L-alanyl-gamma-D-glutamyl-meso-2,6-diaminopimelate + D-Alanyl-D-alanine <=> ADP + Orthophosphate + UDP-N-acetylmuramoyl-L-alanyl-D-glutamyl-6-carboxy-L-lysyl-D-alanyl-D-alanine (R04617, EC 6.3.2.10). Catalysed by UDP-N-acetylmuramoyl-tripeptide--D-alanyl-D-alanine ligase: RR42_m3684.
- UDP-N-acetylmuramoyl-L-alanyl-D-glutamyl-6-carboxy-L-lysyl-D-alanyl-D-alanine + di-trans,poly-cis-Undecaprenyl phosphate => Undecaprenyl-diphospho-N-acetylmuramoyl-L-alanyl-D-glutamyl-meso-2,6-diaminopimeloyl-D-alanyl-D-alanine. UDP-N-acetylmuramoyl-L-alanyl-D-glutamyl-6-carboxy-L-lysyl-D-alanyl-D-alanine + di-trans,poly-cis-Undecaprenyl phosphate <=> UMP + Undecaprenyl-diphospho-N-acetylmuramoyl-L-alanyl-D-glutamyl-meso-2,6-diaminopimeloyl-D-alanyl-D-alanine (R05630, EC 2.7.8.13). Catalysed by phospho-N-acetylmuramoyl-pentapeptide-transferase: RR42_m3683.
- Undecaprenyl-diphospho-N-acetylmuramoyl-L-alanyl-D-glutamyl-meso-2,6-diaminopimeloyl-D-alanyl-D-alanine => Undecaprenyl-diphospho-N-acetylmuramoyl-(N-acetylglucosamine)-L-alanyl-D-glutamyl-meso-2,6-diaminopimeloyl-D-alanyl-D-alanine. Undecaprenyl-diphospho-N-acetylmuramoyl-L-alanyl-D-glutamyl-meso-2,6-diaminopimeloyl-D-alanyl-D-alanine + UDP-N-acetyl-alpha-D-glucosamine <=> Undecaprenyl-diphospho-N-acetylmuramoyl-(N-acetylglucosamine)-L-alanyl-D-glutamyl-meso-2,6-diaminopimeloyl-D-alanyl-D-alanine + UDP (R05032, EC 2.4.1.227). Catalysed by UDP-N-acetylglucosamine--N-acetylmuramyl-(pentapeptide) pyrophosphoryl-undecaprenol N-acetylglucosamine transferase: RR42_m3680.
- UDP-N-acetyl-3-(1-carboxyvinyl)-D-glucosamine => UDP-N-acetylmuramate. UDP-N-acetylmuramate + NADP+ <=> UDP-N-acetyl-3-(1-carboxyvinyl)-D-glucosamine + NADPH + H+ (R03192, EC 1.3.1.98). Catalysed by UDP-N-acetylmuramate dehydrogenase: RR42_m3492.
- D-Alanine <=> D-Alanyl-D-alanine. ATP + 2 D-Alanine <=> ADP + Orthophosphate + D-Alanyl-D-alanine (R01150, EC 6.3.2.4). Catalysed by D-alanine-D-alanine ligase: RR42_m3678.
- trans,trans-Farnesyl diphosphate => di-trans,poly-cis-Undecaprenyl diphosphate. trans,trans-Farnesyl diphosphate + 8 Isopentenyl diphosphate <=> di-trans,poly-cis-Undecaprenyl diphosphate + 8 Diphosphate (R06447, EC 2.5.1.31). Catalysed by undecaprenyl diphosphate synthase: RR42_m2399.
- di-trans,poly-cis-Undecaprenyl diphosphate => di-trans,poly-cis-Undecaprenyl phosphate. di-trans,poly-cis-Undecaprenyl diphosphate + H2O <=> di-trans,poly-cis-Undecaprenyl phosphate + Orthophosphate (R05627, EC 3.6.1.27). Catalysed by undecaprenyl-diphosphatase: RR42_m3183; undecaprenyl-diphosphatase: RR42_s1990.

[Other genes on the map]
- RR42_m3590: Monofunctional biosynthetic peptidoglycan transglycosylase [K03814; EC 2.4.99.28]
- RR42_m3370: Multimodular transpeptidase-transglycosylase [K05366; EC 2.4.99.28, 3.4.16.4]
- RR42_m3866: Multimodular transpeptidase-transglycosylase [K05366; EC 2.4.99.28, 3.4.16.4]
- RR42_s0334: Multimodular transpeptidase-transglycosylase [K05366; EC 2.4.99.28, 3.4.16.4]
- RR42_s2830: Multimodular transpeptidase-transglycosylase [K05366; EC 2.4.99.28, 3.4.16.4]
- RR42_m4144: Multimodular transpeptidase-transglycosylase [K05367; EC 2.4.99.28]
- RR42_m3681: Cell division protein FtsW [K03588; EC 2.4.99.28]
- RR42_m0107: Rod shape-determining protein RodA [K05837; EC 2.4.99.28]
- RR42_m0108: Penicillin-binding protein 2 (PBP-2) [K05515; EC 3.4.16.4]
- RR42_m3686: Cell division protein FtsI [Peptidoglycan synthetase] [K03587; EC 3.4.16.4]
- RR42_m0341: D-alanyl-D-alanine carboxypeptidase [K07258; EC 3.4.16.4]
- RR42_s1865: D-alanyl-D-alanine carboxypeptidase [K07258; EC 3.4.16.4]
- RR42_m0666: D-alanyl-D-alanine carboxypeptidase [K07259; EC 3.4.16.4, 3.4.21.-]

Name of this pathway: Peptidoglycan biosynthesis - Cupriavidus basilensis
KEGG pathway cbw00550
Class: Metabolism > Glycan biosynthesis and metabolism
